Organism: Zea mays Ki11
Source: MaizeGDB_E2P2_Ki11 E2P2 pathway table (computationally predicted pathway/genome database)

Reaction steps:
1. chitin + H2O => 2 chitodextrin (EC 3.2.1.14)
   enzyme: chitinase, encoded by Zm00030ab003020, Zm00030ab003030, Zm00030ab008250, Zm00030ab022260, Zm00030ab048090, Zm00030ab048100, Zm00030ab078280, Zm00030ab078290, Zm00030ab135840, Zm00030ab146880, Zm00030ab146890, Zm00030ab146900, Zm00030ab146910, Zm00030ab146920, Zm00030ab146930, Zm00030ab151270, Zm00030ab157890, Zm00030ab168480, Zm00030ab170290, Zm00030ab174490, Zm00030ab184060, Zm00030ab229840, Zm00030ab229850, Zm00030ab248370, Zm00030ab252630, Zm00030ab266430, Zm00030ab272730, Zm00030ab272740, Zm00030ab306240, Zm00030ab334470, Zm00030ab343000, Zm00030ab348900, Zm00030ab357320, Zm00030ab425200, Zm00030ab429710
2. a chitodextrin [out] => a chitodextrin [in]
   no enzyme is linked to this step in the database
3. a chitodextrin + n H2O => n N,N'-diacetylchitobiose + N,N',N''-triacetylchitotriose (EC 3.2.1.202)
   no enzyme is linked to this step in the database
4. N,N',N''-triacetylchitotriose + H2O => N,N'-diacetylchitobiose + N-acetyl-D-glucosamine (EC 3.2.1.52)
   no enzyme is linked to this step in the database
5. N,N'-diacetylchitobiose + H2O => 2 N-acetyl-D-glucosamine (EC 3.2.1.52)
   enzyme: beta-N-acetylhexosaminidase, encoded by Zm00030ab009320, Zm00030ab107460, Zm00030ab267180, Zm00030ab288870, Zm00030ab327450, Zm00030ab368230
   follows step 3

Genes (41): Zm00030ab003020, Zm00030ab003030, Zm00030ab008250, Zm00030ab022260, Zm00030ab048090, Zm00030ab048100, Zm00030ab078280, Zm00030ab078290, Zm00030ab135840, Zm00030ab146880, Zm00030ab146890, Zm00030ab146900, Zm00030ab146910, Zm00030ab146920, Zm00030ab146930, Zm00030ab151270, Zm00030ab157890, Zm00030ab168480, Zm00030ab170290, Zm00030ab174490, Zm00030ab184060, Zm00030ab229840, Zm00030ab229850, Zm00030ab248370, Zm00030ab252630, Zm00030ab266430, Zm00030ab272730, Zm00030ab272740, Zm00030ab306240, Zm00030ab334470, Zm00030ab343000, Zm00030ab348900, Zm00030ab357320, Zm00030ab425200, Zm00030ab429710, Zm00030ab009320, Zm00030ab107460, Zm00030ab267180, Zm00030ab288870, Zm00030ab327450, Zm00030ab368230

This is the pathway chitin degradation II (Vibrio)

Identifier: PWY-6902
Pathway class: Chitin Degradation; Glycan Pathways
Evidence in the reference record: computational

Summary (from the reference record of this pathway):
General Background Chitin is the second most abundant biologically produced polymer (cellulose is the most abundant). Chitin is found in the cell walls of fungi, yeast and green algae, as well as the exoskeletons of crustaceans (including planktonic types) and insects. In the marine environment chitin is an abundant polysaccharide that is a source of carbon and nitrogen for marine organisms. Its degradation by several genera of marine chitinolytic bacteria is part of the cycling of nutrients in ocean water. In addition to ocean water, chitinase genes have been identified in bacteria from freshwater and saline lakes, estuaries, and soil. Within bacteria, the ability to degrade chitin appears to be limited to the Proteobacteria, Bacteroidetes, Actinobacteria and Firmicutes (in [PMID 17933912] and reviewed in [PMID 21607543]). Some bacterial species have been shown to contain multiple chitinase genes to efficiently utilize different forms of chitin and some of its by-products [PMID 16535505]. Chitin degradation is also important in the terrestrial environment where it is degraded by chitinolytic enzymes in plants, fungi, insects and mammals, as well as other bacteria. The pathway shown here is the beginning of the chitin catabolic pathway as studied in the family Vibrionaceae (the later part of the pathway is described in chitin derivatives degradation. However, since the enzymes EC 3.2.1.14, chitinase and EC 3.2.1.52, β-N-acetylhexosaminidase are also found in many other organisms, this segment of the pathway is potentially present in a wide taxonomic range. About This Pathway The chitin catabolic pathway has been studied in species of the genus Vibrio [PMID 1761533, 11850417, 17933912, 19553519]. The proposed pathway shown here for Vibrio cholerae and Vibrio furnissii involves a core set of genes that appear to be conserved in members of the family Vibrionaceae. The predicted gene functions are based on a combination of biochemical evidence in Vibrio species, microarray expression data, experimental evidence, and bioinformatic predictions [PMID 17933912]. Overall, chitin utilization is a highly complex process that has been divided into several stages (sensing, attachment, extracellular degradation, uptake and catabolism) and involves many genes [PMID 14699052, 14983042]. The overall pathway spans the extracellular space, periplasm, and cytosol. This pathway shows reactions that can occur in the extracellular space and periplasm, as proposed and summarized in [PMID 17933912]. The cytosolic reactions are shown in pathway chitin derivatives degradation as indicated by the pathway link. Several extracellular chitinases break down the chitin polymer into chitodextrins greater than two residues in length (N-acetyl-D-glucosamine oligosaccharides, GlcNAcn) [PMID 9791107, 14983042, 16535505]. These oligosaccharides are transported into the periplasm via a specific outer membrane known as chitoporin [PMID 10913115]. Any GlcNAc monomers (N-acetyl-D-glucosamine) or GlcNAc dimers (N,N'-diacetylchitobiose) are believed to enter via nonspecific outer membrane porins (not shown) [PMID 17933912]. In the periplasm, chitodextrinases [PMID 8969204] and β-N-acetylglucosaminidases [PMID 8969205] degrade the GlcNAc oligosaccharides to monomers and dimers. The dimer (N,N'-diacetylchitobiose) is transported across the inner membrane into the cytosol by an ABC-type transporter (as shown in pathway chitin derivatives degradation) [PMID 14699052, 8969203, 17933912]. The monomer (N-acetyl-D-glucosamine) can be transported across the inner membrane into the cytosol with concomitant phosphorylation to N-acetyl-D-glucosamine 6-phosphate by a PTSGlcNAc transporter (as shown in pathway chitin derivatives degradation) [PMID 8969209, 14699052, 17933912]. The Vibrio furnissii GlcNAc/Glc PTS permease has been partially characterized [PMID 8969209]. Although not shown in this pathway, it has been suggested that because some forms of natural chitin can contain deacetylated residues (see chitin deacetylase and [PMID 16878976]) partially deacetylated chitooligosaccharides might also be found in the periplasm ([PMID 17933912]). For example, the disaccharide GlcNAc-GlcN (N-acetyl-β-D-glucosaminyl-(1→4)-D-glucosamine) was proposed to be catabolized in the periplasm by a deacetylase (VC1280) [PMID 17933912]. However, the VC1280 enzyme (see chitin oligosaccharide deacetylase) was shown by [PMID 17884842] to be secreted into the extracellular medium. It was specific for the penultimate GlcNAc moiety at the nonreducing end of chitooligosaccharides, but its action on substrate GlcNAc-GlcN was not experimentally tested. If the proposed product (GlcN)2 (chitobiose) is present in the periplasm, it could undergo PTS transport into the cytosol with concomitant phosphorylation [PMID 14983042, 17933912] as shown in pathway chitin derivatives degradation. Some other Vibrio species such as Vibrio parahaemolyticus and Vibrio alginolyticus, contain a gene that encodes an extracellular chitin disaccharide deacetylase, EC 3.5.1.105 (see chitin oligosaccharide deacetylase and chitin disaccharide deacetylase for these organisms, respectively). These enzymes hydrolyze the acetamide bond at the reducing end residue of N,N'-diacetylchitobiose (the major hydrolysis product of extracellular chitinase) to produce extracellular GlcNAc-GlcN (N-acetyl-β-D-glucosaminyl-(1→4)-D-glucosamine). This latter compound has been shown in Vibrio parahaemolyticus to be a specific inducer of chitinolytic enzyme synthesis and also a chemotactic attractant in these organisms [PMID 19553519, 21575022]. Carnivorous Plants A few plants have specialized their physiology to consume and digest insects as a source of nutrients [PMID 20009546]. Several species of carnivorous plants are known, including Nepenthes, popularly known as the pitcher plant. These plants produce pitchers, specialized morphological adaptations geared to trap, retain and digest insects [PMID 21135573]. The pitchers contain a highly acidic fluid rich in digestive enzymes. Studies have shown that when a prey is trapped the pH in the pitcher fluid drops due to the activity of proton pumps [PMID 11525511]. Several enzymes have been reported in the pitcher fluid, including β-D-xylosidase, β-1,3-glucanase and chitinases. The chitinases are essential for the degradation of the hard chitin exteriors of the insect prey [PMID 18183948].
